# mitochondrial electron transport / ATP synthesis > NADH-DH (type I) > complex I;cell > motility > eukaryotes > basal bodies;cell > cycle

Organism: Chlamydomonas reinhardtii
Source: MapMan bin assignment (MapMan 3, JGI v5.5)

Genes assigned to this bin (1):
- CHLRE_02g088000v5 (uncharacterized protein)

Parent bin: mitochondrial electron transport / ATP synthesis > NADH-DH (type I) > complex I;cell > motility > eukaryotes > basal bodies;cell
